D-alanine biosynthesis in Caloramator mitchellensis

Class: Amino-acid biosynthesis. Proteins placed by automatic annotation (unreviewed entries).

Sub-pathway: D-alanine from L-alanine
Step 1 of 1: alanine racemase (EC 5.1.1.1). Genes: alr (ABG79_00928, A0A0R3JVN0)
  L-alanine = D-alanine [RHEA:20249]
